A KEGG organism pathway
Organism: Phalacrocorax carbo (great cormorant) (Eukaryotes > Animals > Birds > other Neoaves)
The steps and any description are KEGG's general ones. This genome's genes are matched to them by orthology.

[Reaction sequence 1]
1) 2-Oxoglutarate + Enzyme N6-(lipoyl)lysine => [Dihydrolipoyllysine-residue succinyltransferase] S-succinyldihydrolipoyllysine. 2-Oxoglutarate + Thiamin diphosphate <=> 3-Carboxy-1-hydroxypropyl-ThPP + CO2 (R00621, EC 1.2.4.2). Catalysed by 2-oxoglutarate dehydrogenase E1 component: OGDHL (104044157). Then: 3-Carboxy-1-hydroxypropyl-ThPP + Enzyme N6-(lipoyl)lysine <=> [Dihydrolipoyllysine-residue succinyltransferase] S-succinyldihydrolipoyllysine + Thiamin diphosphate (R03316, EC 1.2.4.2). Catalysed by 2-oxoglutarate dehydrogenase E1 component: OGDHL. Alternatively: 2-Oxoglutarate + Enzyme N6-(lipoyl)lysine <=> [Dihydrolipoyllysine-residue succinyltransferase] S-succinyldihydrolipoyllysine + CO2 (R01700, EC 1.2.4.2). Catalysed by 2-oxoglutarate dehydrogenase E1 component: OGDHL.
2) [Dihydrolipoyllysine-residue succinyltransferase] S-succinyldihydrolipoyllysine <=> Succinyl-CoA + Enzyme N6-(dihydrolipoyl)lysine. Succinyl-CoA + Enzyme N6-(dihydrolipoyl)lysine <=> CoA + [Dihydrolipoyllysine-residue succinyltransferase] S-succinyldihydrolipoyllysine (R02570, EC 2.3.1.61). Catalysed by 2-oxoglutarate dehydrogenase E2 component (dihydrolipoamide succinyltransferase): DLST (104049982).
3) Enzyme N6-(dihydrolipoyl)lysine <=> Enzyme N6-(lipoyl)lysine. Enzyme N6-(dihydrolipoyl)lysine + NAD+ <=> Enzyme N6-(lipoyl)lysine + NADH + H+ (R07618, EC 1.8.1.4). Catalysed by dihydrolipoyl dehydrogenase: DLD (104044344).
4) Succinyl-CoA <=> Succinate. GTP + Succinate + CoA <=> GDP + Orthophosphate + Succinyl-CoA (R00432, EC 6.2.1.4). Catalysed by succinyl-CoA synthetase alpha subunit: SUCLG1 (104049574); succinyl-CoA synthetase beta subunit: SUCLA2 (104042837), SUCLG2 (104050714). Alternatively: ITP + Succinate + CoA <=> IDP + Orthophosphate + Succinyl-CoA (R00727, EC 6.2.1.4). Catalysed by succinyl-CoA synthetase alpha subunit: SUCLG1; succinyl-CoA synthetase beta subunit: SUCLA2, SUCLG2.
5) Succinate <=> Fumarate. Quinone + Succinate <=> Hydroquinone + Fumarate (R02164, EC 1.3.5.1). Catalysed by succinate dehydrogenase (ubiquinone) flavoprotein subunit: SDHA (104041727); succinate dehydrogenase (ubiquinone) iron-sulfur subunit: SDHB (104045029); succinate dehydrogenase (ubiquinone) cytochrome b560 subunit: SDHC (104044266); succinate dehydrogenase (ubiquinone) membrane anchor subunit: SDHD (104039473).
6) Fumarate <=> (S)-Malate. (S)-Malate <=> Fumarate + H2O (R01082, EC 4.2.1.2). Catalysed by fumarate hydratase, class II: FH (104039391).
7) (S)-Malate <=> Oxaloacetate. (S)-Malate + NAD+ <=> Oxaloacetate + NADH + H+ (R00342, EC 1.1.1.37). Catalysed by malate dehydrogenase: MDH1 (104043504); malate dehydrogenase: MDH2 (104049922).

[Reaction sequence 2]
1) Pyruvate + Thiamin diphosphate => 2-(alpha-Hydroxyethyl)thiamine diphosphate. Pyruvate + Thiamin diphosphate <=> 2-(alpha-Hydroxyethyl)thiamine diphosphate + CO2 (R00014, EC 1.2.4.1). Catalysed by pyruvate dehydrogenase E1 component subunit alpha: PDHA1 (104039952); pyruvate dehydrogenase E1 component subunit beta: PDHB (104040919).
2) 2-(alpha-Hydroxyethyl)thiamine diphosphate + Enzyme N6-(lipoyl)lysine <=> [Dihydrolipoyllysine-residue acetyltransferase] S-acetyldihydrolipoyllysine + Thiamin diphosphate (R03270, EC 1.2.4.1). Catalysed by pyruvate dehydrogenase E1 component subunit alpha: PDHA1; pyruvate dehydrogenase E1 component subunit beta: PDHB.
3) [Dihydrolipoyllysine-residue acetyltransferase] S-acetyldihydrolipoyllysine <=> Acetyl-CoA + Enzyme N6-(dihydrolipoyl)lysine. Acetyl-CoA + Enzyme N6-(dihydrolipoyl)lysine <=> CoA + [Dihydrolipoyllysine-residue acetyltransferase] S-acetyldihydrolipoyllysine (R02569, EC 2.3.1.12). Catalysed by pyruvate dehydrogenase E2 component (dihydrolipoyllysine-residue acetyltransferase): DLAT (104039786).
  Alternative to steps 1-3: Pyruvate => Acetyl-CoA. Pyruvate + CoA + NAD+ <=> Acetyl-CoA + CO2 + NADH + H+ (R00209, EC 1.2.1.104). Catalysed by pyruvate dehydrogenase E1 component subunit alpha: PDHA1; pyruvate dehydrogenase E1 component subunit beta: PDHB; dihydrolipoyl dehydrogenase: DLD; pyruvate dehydrogenase E2 component (dihydrolipoyllysine-residue acetyltransferase): DLAT.
4) Enzyme N6-(dihydrolipoyl)lysine <=> Enzyme N6-(lipoyl)lysine. Reaction R07618 (DLD), as in step 3 of reaction sequence 1.

[Reaction sequence 3 (genes listed for only part of it)]
1) Acetyl-CoA + Oxaloacetate <=> Citrate. Reaction R00351. No gene is listed for this step.
2) Citrate <=> Isocitrate. Citrate <=> cis-Aconitate + H2O (R01325, EC 4.2.1.3). Catalysed by aconitate hydratase: ACO1 (104042225), ACO2 (104050428). Then: Isocitrate <=> cis-Aconitate + H2O (R01900, EC 4.2.1.3). Catalysed by aconitate hydratase: ACO1, ACO2. Alternatively: Citrate <=> Isocitrate (R01324, EC 4.2.1.3). Catalysed by aconitate hydratase: ACO1, ACO2.
3) Isocitrate => 2-Oxoglutarate. Isocitrate + NADP+ <=> Oxalosuccinate + NADPH + H+ (R01899, EC 1.1.1.42). Catalysed by isocitrate dehydrogenase: IDH1 (104046569). Then: Oxalosuccinate <=> 2-Oxoglutarate + CO2 (R00268, EC 1.1.1.42). Catalysed by isocitrate dehydrogenase: IDH1. Alternatively: Isocitrate + NADP+ <=> 2-Oxoglutarate + CO2 + NADPH + H+ (R00267, EC 1.1.1.42). Catalysed by isocitrate dehydrogenase: IDH1. Alternatively: Isocitrate + NAD+ <=> 2-Oxoglutarate + CO2 + NADH + H+ (R00709, EC 1.1.1.41). Catalysed by isocitrate dehydrogenase (NAD+): IDH3A (104049640), IDH3B (104053254).
4) 2-Oxoglutarate + Enzyme N6-(lipoyl)lysine => [Dihydrolipoyllysine-residue succinyltransferase] S-succinyldihydrolipoyllysine. Reaction R00621 (OGDHL), as in step 1 of reaction sequence 1. Then: Reaction R03316 (OGDHL), as in step 1 of reaction sequence 1. Alternatively: Reaction R01700 (OGDHL), as in step 1 of reaction sequence 1.
5) [Dihydrolipoyllysine-residue succinyltransferase] S-succinyldihydrolipoyllysine <=> Succinyl-CoA + Enzyme N6-(dihydrolipoyl)lysine. Reaction R02570 (DLST), as in step 2 of reaction sequence 1.
6) Enzyme N6-(dihydrolipoyl)lysine <=> Enzyme N6-(lipoyl)lysine. Reaction R07618 (DLD), as in step 3 of reaction sequence 1.
7) Succinyl-CoA <=> Succinate. Reaction R00432 (SUCLG1, SUCLA2, SUCLG2), as in step 4 of reaction sequence 1. Alternatively: Reaction R00727 (SUCLG1, SUCLA2, SUCLG2), as in step 4 of reaction sequence 1.
8) Succinate <=> Fumarate. Reaction R02164 (SDHA, SDHB, SDHC, SDHD), as in step 5 of reaction sequence 1.
9) Fumarate <=> (S)-Malate. Reaction R01082 (FH), as in step 6 of reaction sequence 1.
10) (S)-Malate <=> Oxaloacetate. Reaction R00342 (MDH1, MDH2), as in step 7 of reaction sequence 1.

[Further reactions]
  Acetyl-CoA + Oxaloacetate <=> Citrate. ATP + Citrate + CoA <=> ADP + Orthophosphate + Acetyl-CoA + Oxaloacetate (R00352, EC 2.3.3.8). Catalysed by ATP citrate (pro-S)-lyase: ACLY (104046745).
  Oxaloacetate => Phosphoenolpyruvate. GTP + Oxaloacetate <=> GDP + Phosphoenolpyruvate + CO2 (R00431, EC 4.1.1.32). Catalysed by phosphoenolpyruvate carboxykinase (GTP): PCK1 (104046511).
  Oxaloacetate => Phosphoenolpyruvate. ITP + Oxaloacetate <=> IDP + Phosphoenolpyruvate + CO2 (R00726, EC 4.1.1.32). Catalysed by phosphoenolpyruvate carboxykinase (GTP): PCK1.

[Other genes on the map]
  PDHX (104048691): LOW QUALITY PROTEIN: pyruvate dehydrogenase protein X component, mitochondrial-like [K13997]

The pathway described above: Citrate cycle (TCA cycle) - Phalacrocorax carbo (great cormorant)
KEGG pathway pcao00020
Class: Metabolism > Carbohydrate metabolism

[Modules complete in this genome]
  Citrate cycle, second carbon oxidation, 2-oxoglutarate => oxaloacetate (M00011)
  Gluconeogenesis, oxaloacetate => fructose-6P (M00003)
  Pyruvate oxidation, pyruvate => acetyl-CoA (M00307)
